# Glycine, serine and threonine metabolism - Halobellus limi
KEGG pathway hlm00260
Organism: Halobellus limi (Prokaryotes > Archaea > Methanobacteriota > Halobellus)
Genes are placed on KEGG's reference pathway by orthology. The organism may not use every step.
Class: Metabolism > Amino acid metabolism

Threonine biosynthesis, aspartate => homoserine => threonine (module M00018, complete in this genome)
Step 1: L-Aspartate => 4-Phospho-L-aspartate. ATP + L-Aspartate <=> ADP + 4-Phospho-L-aspartate (R00480, EC 2.7.2.4). Catalysed by aspartate kinase: DV707_00535.
Step 2: 4-Phospho-L-aspartate => L-Aspartate 4-semialdehyde. L-Aspartate 4-semialdehyde + Orthophosphate + NADP+ <=> 4-Phospho-L-aspartate + NADPH + H+ (R02291, EC 1.2.1.11). Catalysed by aspartate-semialdehyde dehydrogenase: asd (DV707_05175).
Step 3: L-Aspartate 4-semialdehyde <=> L-Homoserine. L-Homoserine + NAD+ <=> L-Aspartate 4-semialdehyde + NADH + H+ (R01773, EC 1.1.1.3). Catalysed by homoserine dehydrogenase: DV707_02270. Alternatively: L-Homoserine + NADP+ <=> L-Aspartate 4-semialdehyde + NADPH + H+ (R01775, EC 1.1.1.3). Catalysed by homoserine dehydrogenase: DV707_02270.
Step 4: L-Homoserine => O-Phospho-L-homoserine. ATP + L-Homoserine <=> ADP + O-Phospho-L-homoserine (R01771, EC 2.7.1.39). Catalysed by homoserine kinase: DV707_03745.
Step 5: O-Phospho-L-homoserine => L-Threonine. O-Phospho-L-homoserine + H2O <=> L-Threonine + Orthophosphate (R01466, EC 4.2.3.1). Catalysed by threonine synthase: DV707_00300, DV707_11535, DV707_12925.

Glycine cleavage system (module M00621, complete in this genome)
Step 1: Glycine + Lipoylprotein <=> [Protein]-S8-aminomethyldihydrolipoyllysine + CO2 (R03425, EC 1.4.4.2). Catalysed by glycine cleavage system P protein (glycine dehydrogenase) subunit 1: DV707_03990, DV707_14775; glycine cleavage system P protein (glycine dehydrogenase) subunit 2: DV707_03995, DV707_14770.
Step 2: [Protein]-S8-aminomethyldihydrolipoyllysine + Tetrahydrofolate <=> Dihydrolipoylprotein + 5,10-Methylenetetrahydrofolate + Ammonia (R04125, EC 2.1.2.10). Catalysed by glycine cleavage system T protein (aminomethyltransferase): DV707_02005, gcvT (DV707_03980), DV707_04180, gcvT (DV707_14785).
Step 3: Dihydrolipoylprotein => Lipoylprotein. Dihydrolipoylprotein + NAD+ <=> Lipoylprotein + NADH + H+ (R03815, EC 1.8.1.4). Catalysed by dihydrolipoyl dehydrogenase: lpdA (DV707_07840), lpdA (DV707_14765).
Step 4: From the substrate of step 2: Glycine + Tetrahydrofolate => Ammonia + 5,10-Methylenetetrahydrofolate. Glycine + Tetrahydrofolate + NAD+ <=> 5,10-Methylenetetrahydrofolate + Ammonia + CO2 + NADH + H+ (R01221, EC 1.4.1.27). Catalysed by glycine cleavage system P protein (glycine dehydrogenase) subunit 1: DV707_03990, DV707_14775; glycine cleavage system P protein (glycine dehydrogenase) subunit 2: DV707_03995, DV707_14770; dihydrolipoyl dehydrogenase: lpdA; glycine cleavage system T protein (aminomethyltransferase): DV707_02005, gcvT, DV707_04180; glycine cleavage system H protein: gcvH (DV707_03985), gcvH (DV707_14780).

Betaine degradation, bacteria, betaine => pyruvate (module M00975, partly present)
Step 1: Betaine => N,N-Dimethylglycine. Reaction R13016. No gene is listed for this step.
Step 2: N,N-Dimethylglycine => Sarcosine. N,N-Dimethylglycine + Tetrahydrofolate + Oxygen <=> Sarcosine + 5,10-Methylenetetrahydrofolate + Hydrogen peroxide (R01564, EC 1.5.3.10). Catalysed by dimethylglycine oxidase: DV707_15295.
Step 3: Sarcosine => Glycine. Reaction R00610 or R12967 or R13029. No gene is listed for this step.
Step 4: Glycine <=> L-Serine. 5,10-Methylenetetrahydrofolate + Glycine + H2O <=> Tetrahydrofolate + L-Serine (R00945, EC 2.1.2.1). Catalysed by glycine hydroxymethyltransferase: DV707_05125, DV707_15260.
Step 5: L-Serine => Pyruvate. L-Serine <=> Pyruvate + Ammonia (R00220, EC 4.3.1.19). Catalysed by threonine dehydratase: DV707_12900, DV707_15300.

Serine biosynthesis, glycerate-3P => serine (module M00020, partly present)
Step 1: 3-Phospho-D-glycerate <=> 3-Phosphonooxypyruvate. 3-Phospho-D-glycerate + NAD+ <=> 3-Phosphonooxypyruvate + NADH + H+ (R01513, EC 1.1.1.95). Catalysed by D-3-phosphoglycerate dehydrogenase / 2-oxoglutarate reductase: DV707_00290, DV707_15675, DV707_16710.
Step 2: 3-Phosphonooxypyruvate <=> O-Phospho-L-serine. Reaction R04173. No gene is listed for this step.
Step 3: O-Phospho-L-serine => L-Serine. O-Phospho-L-serine + H2O <=> L-Serine + Orthophosphate (R00582, EC 3.1.3.3). Catalysed by phosphoserine phosphatase: serB (DV707_00285), DV707_14075.

Further reactions
  L-Cystathionine <=> L-Cysteine. L-Cystathionine + H2O <=> L-Cysteine + Ammonia + 2-Oxobutanoate (R01001, EC 4.4.1.1). Catalysed by cystathionine gamma-lyase: DV707_16480.
  Betaine aldehyde => Betaine. Betaine aldehyde + NAD+ + H2O <=> Betaine + NADH + 2 H+ (R02565, EC 1.2.1.8). Catalysed by betaine-aldehyde dehydrogenase: DV707_09375.
  Betaine aldehyde => Betaine. Betaine aldehyde + NADP+ + H2O <=> Betaine + NADPH + 2 H+ (R02566, EC 1.2.1.8). Catalysed by betaine-aldehyde dehydrogenase: DV707_09375.
  L-Threonine <=> Glycine. L-Threonine <=> Glycine + Acetaldehyde (R00751, EC 4.1.2.48). Catalysed by threonine aldolase: DV707_02950.
  Glycine <=> L-2-Amino-3-oxobutanoic acid. Acetyl-CoA + Glycine <=> CoA + L-2-Amino-3-oxobutanoic acid (R00371, EC 2.3.1.29). Catalysed by glycine C-acetyltransferase: DV707_16985.
  Glycine <=> Glyoxylate. Glycine + 2-Oxoglutarate <=> Glyoxylate + L-Glutamate (R00372, EC 2.6.1.44). Catalysed by alanine-glyoxylate transaminase / serine-glyoxylate transaminase / serine-pyruvate transaminase: DV707_13990.
  Glycine <=> L-Allothreonine. L-Allothreonine <=> Glycine + Acetaldehyde (R06171, EC 4.1.2.48). Catalysed by threonine aldolase: DV707_02950.
  L-Threonine => 2-Oxobutanoate. L-Threonine <=> 2-Oxobutanoate + Ammonia (R00996, EC 4.3.1.19). Catalysed by threonine dehydratase: DV707_12900, DV707_15300.
  L-Serine <=> Hydroxypyruvate. L-Serine + Pyruvate <=> Hydroxypyruvate + L-Alanine (R00585, EC 2.6.1.51). Catalysed by alanine-glyoxylate transaminase / serine-glyoxylate transaminase / serine-pyruvate transaminase: DV707_13990.
  L-Serine <=> Glycine. L-Serine + Glyoxylate <=> Hydroxypyruvate + Glycine (R00588, EC 2.6.1.45). Catalysed by alanine-glyoxylate transaminase / serine-glyoxylate transaminase / serine-pyruvate transaminase: DV707_13990.
  L-Serine => L-Tryptophan. L-Serine + Indoleglycerol phosphate <=> L-Tryptophan + D-Glyceraldehyde 3-phosphate + H2O (R02722, EC 4.2.1.20). Catalysed by tryptophan synthase alpha chain: DV707_12095; tryptophan synthase beta chain: trpB (DV707_10380), trpB (DV707_12090).
  D-Glycerate => 2-Phospho-D-glycerate. D-Glycerate + ATP <=> 2-Phospho-D-glycerate + ADP (R08572, EC 2.7.1.165). Catalysed by glycerate 2-kinase: DV707_10475.
  2-Phospho-D-glycerate <=> 3-Phospho-D-glycerate (R01518, EC 5.4.2.12). Catalysed by 2,3-bisphosphoglycerate-independent phosphoglycerate mutase: DV707_04480.

Modules complete in this genome
  Threonine biosynthesis, aspartate => homoserine => threonine (M00018)
  Glycine cleavage system (M00621)
